Pathway: Motor proteins - Blastomyces gilchristii
KEGG pathway bgh04814
Organism: Blastomyces gilchristii (Eukaryotes > Fungi > Ascomycetes > Eurotiomycetes)
The steps and any description are KEGG's general ones. This genome's genes are matched to them by orthology.
Class: Cellular Processes > Cell motility

[Genes]
* BDBG_04410: dynein heavy chain, cytoplasmic [K10413]
* BDBG_04237: dynein intermediate chain, cytosolic, variant [K10415]
* BDBG_01137: dynein light intermediate chain [K10416]
* BDBG_03243: dynactin [K04648]
* BDBG_08400: uncharacterized protein [K10425]
* BDBG_02909: dynactin 4 [K10426]
* BDBG_06557: dynactin 5 [K10427]
* BDBG_04901: actin-like protein [K16575]
* BDBG_02120: capping protein (actin filament) muscle Z-line, alpha [K10364]
* BDBG_04485: F-actin-capping protein subunit beta [K10365]
* BDBG_06052: microtubule binding protein HOOK3 [K16536]
* BDBG_00020: tubulin alpha-2 chain [K07374]
* BDBG_05820: tubulin alpha chain, variant [K07374]
* BDBG_00240: tubulin beta chain [K07375]
* BDBG_05790: kinesin heavy chain [K10396; EC 5.6.1.3]
* BDBG_00059: kinesin family member 1/13/14 [K10392]
* BDBG_08765: kinesin family member 11 [K10398]
* BDBG_01686: centromeric protein E [K11498]
* BDBG_04666: kinesin family member 18/19 [K10401]
* BDBG_05769: kinesin family member C1 [K10405; EC 5.6.1.4]
* BDBG_02379: myosin-1 [K10356]
* BDBG_07661: class V myosin [K10357]
* BDBG_01158: myosin heavy chain [K10352]
* BDBG_07762: actin beta/gamma 1 [K10355]
* BDBG_08010: tropomyosin [K17945]
